Organism: Pseudonocardia thermophila. Proteins placed by automatic annotation (unreviewed entries).

Member: thymidylate synthase (EC 2.1.1.45). Genes: thyA (SAMN05443637_10951, A0A1M6U043)
  dUMP + (6R)-5,10-methylene-5,6,7,8-tetrahydrofolate = 7,8-dihydrofolate + dTMP [RHEA:12104]
Member: thymidylate synthase (FAD) (EC 2.1.1.148). Genes: thyX (SAMN05443637_1253, A0A1M6ZUK3)
  dUMP + (6R)-5,10-methylene-5,6,7,8-tetrahydrofolate + NADPH + H(+) = dTMP + (6S)-5,6,7,8-tetrahydrofolate + NADP(+) [RHEA:29043]

Pathway: dTTP biosynthesis (pyrimidine metabolism) in Pseudonocardia thermophila.
